Cationic antimicrobial peptide (CAMP) resistance - Salinispira pacifica
KEGG pathway slr01503
Organism: Salinispira pacifica (Prokaryotes > Bacteria > Spirochaetota > Salinispira)
Derived from the reference map by orthology, which does not show that the pathway is active here.
Class: Human Diseases > Drug resistance: antimicrobial

## Genes
- L21SP2_1910: N-acetylmuramoyl-L-alanine amidase [K01448; EC 3.5.1.28]
- L21SP2_0988: hypothetical protein [K04771; EC 3.4.21.107]
- L21SP2_1453: peptidase S1 and S6, chymotrypsin/Hap [K04771; EC 3.4.21.107]
- L21SP2_0128: Peptidyl-prolyl cis-trans isomerase [K03767; EC 5.2.1.8]
